Organism: Aminicella lysinilytica. Proteins placed by automatic annotation (unreviewed entries).

Member: 3-oxoacyl-[acyl-carrier-protein] reductase (EC 1.1.1.100). Genes: EV211_10730 (A0A4V3CRX9)
  a (3R)-hydroxyacyl-[ACP] + NADP(+) = a 3-oxoacyl-[ACP] + NADPH + H(+) [RHEA:17397]
Member: beta-ketoacyl-[acyl-carrier-protein] synthase I (EC 2.3.1.41); beta-ketoacyl-[acyl-carrier-protein] synthase II (EC 2.3.1.179). Genes: EV211_10729 (A0A4R6Q855)
  a fatty acyl-[ACP] + malonyl-[ACP] + H(+) = a 3-oxoacyl-[ACP] + holo-[ACP] + CO2 [RHEA:22836]
  (9Z)-hexadecenoyl-[ACP] + malonyl-[ACP] + H(+) = 3-oxo-(11Z)-octadecenoyl-[ACP] + holo-[ACP] + CO2 [RHEA:55040]
Other members. Genes: acpP (EV211_11839, A0A4R6Q287), acpP (EV211_10739, A0A4R6Q865), EV211_10738 (A0A4R6Q8I2)

Pathway: fatty acid biosynthesis (lipid metabolism) in Aminicella lysinilytica.
